Organism: Pistacia vera

Inferred computationally, by protein orthology, from the curated rice pathway; names of forms and residue numbers follow that pathway's proteins.

Steps, following the curated links (steps without a link are placed after those that make their inputs):

(1) phosphomethylpyrimidine kinase
hydroxymethylpyrimidine phosphate + ATP → 4-amino-5-hydroxymethyl-2-methylpyrimidine-pyrophosphate + ADP
Compartment: cytosol
Enzyme or catalyst: Homologues of phosphomethylpyrimidine kinase/thiamin-phosphate pyrophosphorylase (LOC_OS12G09000.1), phosphomethylpyrimidine kinase activity (EC 2.7.4.7)
Where:
  hydroxymethylpyrimidine phosphate = 4-amino-2-methyl-5-phosphooxymethylpyrimidine
  4-amino-5-hydroxymethyl-2-methylpyrimidine-pyrophosphate = 4-amino-2-methyl-5-diphosphooxymethylpyrimidine
  Homologues of phosphomethylpyrimidine kinase/thiamin-phosphate pyrophosphorylase (LOC_OS12G09000.1) = any of LOC116130839, LOC116136355
Followed by: step 2

(2) thiamine-phosphate diphosphorylase
4-methyl-5-(beta-hydroxyethyl)thiazole phosphate + 4-amino-5-hydroxymethyl-2-methylpyrimidine-pyrophosphate → TMP + PPi
Compartment: cytosol
Enzyme or catalyst: Homologues of phosphomethylpyrimidine kinase/thiamin-phosphate pyrophosphorylase (LOC_OS12G09000.1), thiamine-phosphate diphosphorylase activity (EC 2.5.1.3)
Where:
  4-methyl-5-(beta-hydroxyethyl)thiazole phosphate = 4-methyl-5-(2-phosphonooxyethyl)thiazole
  TMP = thiamine(1+) monophosphate

(3) 1-deoxy-D-xylulose-5-phosphate synthase
D-glyceraldehyde-3-phosphate + PYR → 1-deoxy-D-xylulose 5-phosphate + CO2
Compartment: cytosol
Enzyme or catalyst: 1-deoxy-D-xylulose-5-phosphate synthase, 1-deoxy-D-xylulose-5-phosphate synthase activity (EC 2.2.1.7)
Where:
  D-glyceraldehyde-3-phosphate = glyceraldehyde 3-phosphate
  PYR = pyruvate
  1-deoxy-D-xylulose-5-phosphate synthase = any of Homologues of transketolase (LOC_OS05G33840.1), LOC116115702
  Homologues of transketolase (LOC_OS05G33840.1) = any of LOC116105555, LOC116109955
Leads on, in another pathway, to: 2-C-methyl-D-erythritol-4-phosphate+NADP+->1-deoxy-D-xylulose 5-phosphate+NADPH

Members (5): LOC116105555, LOC116109955, LOC116115702, LOC116130839, LOC116136355

These steps make up the pathway: Thiamine biosynthesis
Plant Reactome R-PVE-1119629; GO: thiamine biosynthetic process (GO:0009228)

Part of: Cofactor biosyntheses